Path2Models BMID000000141615: Ubiquinone and other terpenoid-quinone biosynthesis
Organism: Treponema paraluiscuniculi (strain Cuniculi A)
1 reaction and 1 gene.
The model assigns no subsystems; reactions are grouped by the KEGG pathway of their KEGG reaction, so a group may be only a fragment of its pathway. Arrows are two-way because the pipeline did not curate directions.

- H2O + 4-hydroxybenzoyl-CoA(4-) <=> H(+) + CoA + 4-hydroxybenzoate in the intracellular. 4-Hydroxybenzoyl-CoA hydrolase (EC 3.1.2.23), encoded by MetaCyc_GJC6_167_MONOMER.